Phospholipid biosynthesis in Halococcoides cellulosivorans HArcel1T

Genome GCF_003058365.1 (Euryarchaeota); 2 of 8 orthologous groups present.

- Cls, Phosphatidylserine/phosphatidylglycerophosphate/cardiolipin synthase (COG1502; EC 2.7.8.8): HARCEL1_RS08760 (WP_159077074.1, 532 aa), HARCEL1_RS12935 (WP_159077158.1, 149 aa)
- PgsA, Phosphatidylglycerophosphate synthase (COG0558; EC 2.7.8.5): HARCEL1_RS10720 (WP_108383362.1, 203 aa)
Not found in this genome: PlsB (COG2937), PlsC (COG0204), CdsA (COG0575), Psd (COG0688), PgpA (COG1267), PgpB (COG0671)
